Organism: Sinorhizobium saheli. Proteins placed by automatic annotation (unreviewed entries).

Sub-pathway: 3,4-dihydroxybenzoate from 3-dehydroquinate
Step 2 of 2: 3-dehydroshikimate dehydratase (EC 4.2.1.118). Genes: ATB98_19000 (A0A178YBR9)
  3-dehydroshikimate = 3,4-dihydroxybenzoate + H2O [RHEA:24848]

Pathway: 3,4-dihydroxybenzoate biosynthesis (aromatic compound metabolism) in Sinorhizobium saheli.
